Glutathione metabolism in Lentibacillus halodurans

Class: Sulfur metabolism. Proteins placed by automatic annotation (unreviewed entries).

Member: glutathione gamma-glutamate hydrolase (EC 3.4.19.13); gamma-glutamyltransferase (EC 2.3.2.2). Genes: SAMN04488072_102294 (A0A1I0W7S0), SAMN04488072_10529 (A0A1I0XHN3)
  glutathione + H2O = L-cysteinylglycine + L-glutamate [RHEA:28807]
  an N-terminal (5-L-glutamyl)-[peptide] + an alpha-amino acid = 5-L-glutamyl amino acid + an N-terminal L-alpha-aminoacyl-[peptide] [RHEA:23904]
  an S-substituted glutathione + H2O = an S-substituted L-cysteinylglycine + L-glutamate [RHEA:59468]
